Aromatic Compound degradation in Treponema maltophilum ATCC 51939
Subsystem of EMBL GEMs Treponema maltophilum ATCC 51939, a genome-scale metabolic model of Treponema maltophilum ATCC 51939. It holds 5 reactions and 1 gene.
The model file names no subsystems; reactions are grouped by the subsystem or pathway that their identifiers have in BiGG, VMH, KEGG or MetaCyc, so a group may be only a fragment of its pathway.

1. Benzoylsuccinyl-CoA thiolase (BSCT)
   CoA + 4 H+ + O-Succinylbenzoyl-CoA <=> Succinyl-CoA + Benzoyl-CoA  (cytosol)

2. Succinyl:benzoate CoA transferase (SUCBZT1)
   4 H+ + Succinyl-CoA + Benzoate <=> Succinate + Benzoyl-CoA  (cytosol)

3. Benzaldehyde dehydrogenase (BZDH), EC 1.2.1.29
   H2O + NAD+ + Benzaldehyde => 2 H+ + NADH + Benzoate  (cytosol)
   Genes: WP_016524402.1

4. Benzoate CoA ligase (BCOALIG), EC 6.2.1.25
   ATP + CoA + 4 H+ + Benzoate => AMP + Diphosphate + Benzoyl-CoA  (cytosol)

5. VNDH 2 (VNDH_2), EC 1.2.1.64
   H2O + NAD+ + 4-Hydroxybenzaldehyde => 4-Hydroxybenzoate + 2 H+ + NADH  (cytosol)
   Genes: WP_016524402.1